A KEGG organism pathway
Organism: Bacteroides difficilis (Prokaryotes > Bacteria > Bacteroidota > Bacteroides)
The steps and any description are KEGG's general ones. This genome's genes are matched to them by orthology.
Only part of this genome's gene assignments is listed here.

[Genes]
  mraY (ACNOGP_02825): phospho-N-acetylmuramoyl-pentapeptide-transferase [K01000; EC 2.7.8.13]
  murG (ACNOGP_02840): UDP-N-acetylglucosamine--N-acetylmuramyl-(pentapeptide) pyrophosphoryl-undecaprenol N-acetylglucosamine transferase [K02563; EC 2.4.1.227]
  ACNOGP_05010: M15 family metallopeptidase [K08641; EC 3.4.13.22]

Name of this pathway: Vancomycin resistance - Bacteroides difficilis
KEGG pathway bds01502
Class: Human Diseases > Drug resistance: antimicrobial
